Organism: Saccharopolyspora rhizosphaerae. Proteins placed by automatic annotation (unreviewed entries).

Sub-pathway: IMP from 5-formamido-1-(5-phospho-D-ribosyl)imidazole-4-carboxamide
Step 1 of 1: IMP cyclohydrolase (EC 3.5.4.10); phosphoribosylaminoimidazolecarboxamide formyltransferase (EC 2.1.2.3). Genes: purH (EIL87_24570, A0A426JI79)
  IMP + H2O = 5-formamido-1-(5-phospho-D-ribosyl)imidazole-4-carboxamide [RHEA:18445]
  (6R)-10-formyltetrahydrofolate + 5-amino-1-(5-phospho-beta-D-ribosyl)imidazole-4-carboxamide = 5-formamido-1-(5-phospho-D-ribosyl)imidazole-4-carboxamide + (6S)-5,6,7,8-tetrahydrofolate [RHEA:22192]

Sub-pathway: N(1)-(5-phospho-D-ribosyl)glycinamide from 5-phospho-alpha-D-ribose 1-diphosphate
Step 1 of 2: amidophosphoribosyltransferase (EC 2.4.2.14). Genes: purF (EIL87_26480, A0A3R8NTX5)
  5-phospho-beta-D-ribosylamine + L-glutamate + diphosphate = 5-phospho-alpha-D-ribose 1-diphosphate + L-glutamine + H2O [RHEA:14905]
Step 2 of 2: phosphoribosylamine--glycine ligase (EC 6.3.4.13). Genes: purD (EIL87_26625, A0A426JJ54)
  5-phospho-beta-D-ribosylamine + glycine + ATP = N(1)-(5-phospho-beta-D-ribosyl)glycinamide + ADP + phosphate + H(+) [RHEA:17453]

Sub-pathway: N(2)-formyl-N(1)-(5-phospho-D-ribosyl)glycinamide from N(1)-(5-phospho-D-ribosyl)glycinamide (10-formyl THF route)
Step 1 of 1: phosphoribosylglycinamide formyltransferase 1 (EC 2.1.2.2). Genes: purN (EIL87_24575, A0A426JIB5)
  N(1)-(5-phospho-beta-D-ribosyl)glycinamide + (6R)-10-formyltetrahydrofolate = N(2)-formyl-N(1)-(5-phospho-beta-D-ribosyl)glycinamide + (6S)-5,6,7,8-tetrahydrofolate + H(+) [RHEA:15053]

Sub-pathway: 5-amino-1-(5-phospho-D-ribosyl)imidazole from N(2)-formyl-N(1)-(5-phospho-D-ribosyl)glycinamide
Step 1 of 2: phosphoribosylformylglycinamidine synthase (EC 6.3.5.3). Genes: purL (EIL87_26530, A0A3R8NU58), purS (EIL87_26540, A0A3R8PYJ9)
  N(2)-formyl-N(1)-(5-phospho-beta-D-ribosyl)glycinamide + L-glutamine + ATP + H2O = 2-formamido-N(1)-(5-O-phospho-beta-D-ribosyl)acetamidine + L-glutamate + ADP + phosphate + H(+) [RHEA:17129]
Step 1 of 2: phosphoribosylformylglycinamidine synthase (EC 6.3.5.3); glutaminase (EC 3.5.1.2). Genes: purQ (EIL87_26535, A0A3R8QXH0)
  N(2)-formyl-N(1)-(5-phospho-beta-D-ribosyl)glycinamide + L-glutamine + ATP + H2O = 2-formamido-N(1)-(5-O-phospho-beta-D-ribosyl)acetamidine + L-glutamate + ADP + phosphate + H(+) [RHEA:17129]
  L-glutamine + H2O = L-glutamate + NH4(+) [RHEA:15889]
Step 2 of 2: phosphoribosylformylglycinamidine cyclo-ligase (EC 6.3.3.1). Genes: purM (EIL87_26475, A0A3R8PW30)
  2-formamido-N(1)-(5-O-phospho-beta-D-ribosyl)acetamidine + ATP = 5-amino-1-(5-phospho-beta-D-ribosyl)imidazole + ADP + phosphate + H(+) [RHEA:23032]

Sub-pathway: 5-amino-1-(5-phospho-D-ribosyl)imidazole-4-carboxylate from 5-amino-1-(5-phospho-D-ribosyl)imidazole (N5-CAIR route)
Step 1 of 2: 5-(carboxyamino)imidazole ribonucleotide synthase (EC 6.3.4.18). Genes: purK (EIL87_23990, A0A3R8NYT5)
  5-amino-1-(5-phospho-beta-D-ribosyl)imidazole + hydrogencarbonate + ATP = 5-carboxyamino-1-(5-phospho-D-ribosyl)imidazole + ADP + phosphate + 2 H(+) [RHEA:19317]
Step 2 of 2: 5-(carboxyamino)imidazole ribonucleotide mutase (EC 5.4.99.18). Genes: purE (EIL87_23985, A0A426JJG7)
  5-carboxyamino-1-(5-phospho-D-ribosyl)imidazole + H(+) = 5-amino-1-(5-phospho-D-ribosyl)imidazole-4-carboxylate [RHEA:13193]

Sub-pathway: 5-amino-1-(5-phospho-D-ribosyl)imidazole-4-carboxamide from 5-amino-1-(5-phospho-D-ribosyl)imidazole-4-carboxylate
Step 1 of 2: phosphoribosylaminoimidazolesuccinocarboxamide synthase (EC 6.3.2.6). Genes: purC (EIL87_26565, A0A3R8Q4X9)
  5-amino-1-(5-phospho-D-ribosyl)imidazole-4-carboxylate + L-aspartate + ATP = (2S)-2-[5-amino-1-(5-phospho-beta-D-ribosyl)imidazole-4-carboxamido]succinate + ADP + phosphate + 2 H(+) [RHEA:22628]
Step 2 of 2: adenylosuccinate lyase (EC 4.3.2.2). Genes: EIL87_26575 (A0A3R8QIE3)
  N(6)-(1,2-dicarboxyethyl)-AMP = fumarate + AMP [RHEA:16853]
  (2S)-2-[5-amino-1-(5-phospho-beta-D-ribosyl)imidazole-4-carboxamido]succinate = 5-amino-1-(5-phospho-beta-D-ribosyl)imidazole-4-carboxamide + fumarate [RHEA:23920]

Sub-pathway: formate from 10-formyl-5,6,7,8-tetrahydrofolate
Step 1 of 1: formyltetrahydrofolate deformylase (EC 3.5.1.10). Genes: purU (EIL87_25970, A0A3R8NZA8), purU (EIL87_20540, A0A3R8VBN4)
  (6R)-10-formyltetrahydrofolate + H2O = (6S)-5,6,7,8-tetrahydrofolate + formate + H(+) [RHEA:19833]

Pathway: IMP biosynthesis via de novo pathway (purine metabolism) in Saccharopolyspora rhizosphaerae.
